# Vesicle trafficking > endocytic trafficking

Organism: Ceratophyllum demersum
Source: MapMan bin assignment (PLAZA 5.0)

Vesicle trafficking > endocytic trafficking > ESCRT-mediated sorting (59):
CDE01G0282 CDE01G0458 CDE02G0727 CDE02G0730 CDE02G0963 CDE02G0997 CDE02G1616 CDE02G1922 CDE02G2097 CDE02G2196 CDE02G2200 CDE02G3166 CDE02G4033 CDE02G4255 CDE02G4629 CDE02G4704 CDE04G0393 CDE04G0664 CDE04G2336 CDE04G2461 CDE04G2657 CDE04G2704 CDE04G2808 CDE04G3304 CDE04G3360
CDE05G0126 CDE05G0658 CDE05G1021 CDE05G1293 CDE05G1420 CDE05G1858 CDE05G2100 CDE05G2134 CDE05G2631 CDE05G2670 CDE05G2719 CDE06G0550 CDE06G1442 CDE06G1856 CDE06G2574 CDE07G0079 CDE07G0643 CDE07G1114 CDE07G1218 CDE08G0126 CDE08G0531 CDE08G0623 CDE08G0635 CDE08G1370 CDE08G1455
CDE08G1470 CDE08G1542 CDE09G0582 CDE09G0837 CDE11G0254 CDE11G0852 CDE11G0918 CDE12G0079 CDE12G0862

Vesicle trafficking > endocytic trafficking > Retromer-mediated protein recycling (14):
CDE10G0042, CDE08G0551, CDE06G1014, CDE06G1730, CDE08G1477, CDE05G3567, CDE09G0968, CDE06G1901, CDE02G3183, CDE04G2223, CDE06G1946, CDE07G0900, CDE08G0345, CDE08G1113

Vesicle trafficking > endocytic trafficking > ubiquitylated cargo adaptation (21):
CDE02G4071, CDE12G0927, CDE08G0987, CDE04G3101, CDE11G0365, CDE02G0485, CDE02G1633, CDE05G0925, CDE08G0034, CDE04G1728, CDE08G0886, CDE07G0558, CDE06G0363, CDE08G0660, CDE05G0898, CDE08G0734, CDE04G1381, CDE07G1409, CDE04G3131, CDE11G1190, CDE04G3139

Vesicle trafficking > endocytic trafficking > endocytic recycling (2):
- CDE07G1552
- CDE04G0734

Identifier: 22.4
Parent bin: Vesicle trafficking
Child terms with annotated genes: Vesicle trafficking > endocytic trafficking > ESCRT-mediated sorting (59); Vesicle trafficking > endocytic trafficking > Retromer-mediated protein recycling (14); Vesicle trafficking > endocytic trafficking > ubiquitylated cargo adaptation (21); Vesicle trafficking > endocytic trafficking > endocytic recycling (2)
